# Protein translocation > chloroplast > thylakoid membrane SRP insertion system > SRP receptor protein (cpFtsY)

Organism: Acer truncatum
Source: MapMan bin assignment (PLAZA 5.0)

Genes assigned to this bin (1):
- Atru.chr5.425

Identifier: 23.1.7.4
Parent bin: Protein translocation > chloroplast > thylakoid membrane SRP insertion system
